L-arginine biosynthesis in Smittium culicis

Class: Amino-acid biosynthesis. Proteins placed by automatic annotation (unreviewed entries).

Sub-pathway: N(2)-acetyl-L-ornithine from L-glutamate
Step 1 of 4: amino-acid N-acetyltransferase (EC 2.3.1.1). Genes: AYI70_g1010 (A0A1R1YEG2)
  L-glutamate + acetyl-CoA = N-acetyl-L-glutamate + CoA + H(+) [RHEA:24292]
Step 1 of 4: amino-acid N-acetyltransferase (EC 2.3.1.1); glutamate N-acetyltransferase (EC 2.3.1.35). Genes: AYI70_g11808 (A0A1R1X093), AYI70_g7451 (A0A1R1XKK9), AYI69_g1207 (A0A1R1YR91)
  L-glutamate + acetyl-CoA = N-acetyl-L-glutamate + CoA + H(+) [RHEA:24292]
  N(2)-acetyl-L-ornithine + L-glutamate = N-acetyl-L-glutamate + L-ornithine [RHEA:15349]
Step 2 of 4: acetylglutamate kinase (EC 2.7.2.8). Genes: AYI70_g8553 (A0A1R1XFF0), AYI70_g5142 (A0A1R1XW00), AYI69_g1508 (A0A1R1YQ63)
  N-acetyl-L-glutamate + ATP = N-acetyl-L-glutamyl 5-phosphate + ADP [RHEA:14629]

Not placed at a step:
Other members. Genes: AYI69_g10211 (A0A1R1X7E5), AYI69_g4946 (A0A1R1XV23), AYI70_g5143 (A0A1R1XW73), AYI70_g1206 (A0A1R1YDV7), AYI69_g4086 (A0A1R1YGN2), AYI69_g1507 (A0A1R1YQ21)
